One subsystem of AGORA2 Eremococcus coleocola ACS 139 V Col8, a genome-scale metabolic model of Eremococcus coleocola ACS 139 V Col8, version 2.01: 12 reactions.

reaction | equation | compartment | EC | gene rule | PMID
Hydroxybenzoate octaprenyltransferase | 4-hydroxybenzoate + all-trans-Octaprenyl diphosphate -> 3-Octaprenyl-4-hydroxybenzoate + Diphosphate | cytosol | 2.5.1.39 | - | -
Octaprenyl-hydroxybenzoate decarboxylase | 3-Octaprenyl-4-hydroxybenzoate + H+ -> 2-Octaprenylphenol + CO2 | cytosol | 4.1.1.- | - | -
2-Octaprenylphenol hydroxylase (anaerobic) | 2-Octaprenylphenol + 2 ATP + 3 H2O + NAD+ -> 2-Octaprenyl-6-hydroxyphenol + 2 ADP + 3 H+ + NADH + 2 phosphate | cytosol | - | - | -
2-octaprenyl-6-hydroxyphenol methylase | 2-Octaprenyl-6-hydroxyphenol + S-Adenosyl-L-methionine -> 2-Octaprenyl-6-methoxyphenol + S-Adenosyl-L-homocysteine + H+ | cytosol | 2.1.1.222, 2.1.1.64 | - | -
2-octaprenyl-6-methoxyphenol hydroxylase (anaerobic) | 2-Octaprenyl-6-methoxyphenol + 2 ATP + 3 H2O + NAD+ -> 2-Octaprenyl-6-methoxy-1,4-benzoquinol + 2 ADP + 3 H+ + NADH + 2 phosphate | cytosol | 1.14.13.- | - | -
2-Octaprenyl-6-methoxy-benzoquinol methylase | 2-Octaprenyl-6-methoxy-1,4-benzoquinol + S-Adenosyl-L-methionine -> 2-Octaprenyl-3-methyl-6-methoxy- 1,4-benzoquinol + S-Adenosyl-L-homocysteine + H+ | cytosol | 2.1.1.201 | - | -
2-Octaprenyl-3-methyl-6-methoxy-1,4-benzoquinol hydroxylase (anaerobic) | 2-Octaprenyl-3-methyl-6-methoxy- 1,4-benzoquinol + 2 ATP + 3 H2O + NAD+ -> 2-Octaprenyl-3-methyl-5-hydroxy-6-methoxy-1,4-benzoquinol + 2 ADP + 3 H+ + NADH + 2 phosphate | cytosol | 1.14.13.- | - | -
3-Dimethylubiquinonol 3-methyltransferase | 2-Octaprenyl-3-methyl-5-hydroxy-6-methoxy-1,4-benzoquinol + S-Adenosyl-L-methionine -> S-Adenosyl-L-homocysteine + H+ + Ubiquinol-8 | cytosol | 2.1.1.64 | - | -
S-adenosylmethione:2-demthylmenaquinone methyltransferase (menaquinone 7), reversed | S-Adenosyl-L-homocysteine + H+ + Menaquinone 7 -> 2-Demethylmenaquinone 7 + S-Adenosyl-L-methionine | cytosol | 2.1.1.163 | - | -
1,4-dihydroxy-2-naphthoate polyprenyltransferase | 2-Demethylmenaquinone 7 + CO2 + NADH + Diphosphate -> 1,4-Dihydroxy-2-naphthoate + all-trans-Heptaprenyl diphosphate + NAD+ | cytosol | 2.5.1.74 | - | -
1,4-dihydroxy-2-naphthoate octaprenyltransferase | 1,4-Dihydroxy-2-naphthoate + H+ + all-trans-Octaprenyl diphosphate -> 2-Demethylmenaquinol 8 + CO2 + Diphosphate | cytosol | 2.5.1.74 | - | -
S-adenosylmethione:2-demthylmenaquinone methyltransferase (menaquinone 8) | 2-Demethylmenaquinone 8 + S-Adenosyl-L-methionine -> S-Adenosyl-L-homocysteine + H+ + Menaquinone 8 | cytosol | - | - | -

Subsystem: Ubiquinone and other terpenoid-quinone biosynthesis